One subsystem of EMBL GEMs Methyloceanibacter superfactus R 67175, a genome-scale metabolic model of Methyloceanibacter superfactus R 67175: 11 reactions and 12 genes.
The model file names no subsystems; reactions are grouped by the subsystem or pathway that their identifiers have in BiGG, VMH, KEGG or MetaCyc, so a group may be only a fragment of its pathway.

reaction | equation | compartment | EC | gene rule | PMID
N-Formyl-L-glutamate amidohydrolase | H2O + N-Formyl-L-glutamate -> Formate + L-Glutamate + 2 H+ | cytosol | 3.5.1.68 | WP_069442170.1 | -
Histidinol-phosphate transaminase | L-Glutamate + 3-(Imidazol-4-yl)-2-oxopropyl phosphate -> 2-Oxoglutarate + L-Histidinol phosphate | cytosol | 2.6.1.9 | WP_069442534.1 | -
Histidinol-phosphatase | H2O + L-Histidinol phosphate -> L-Histidinol + Phosphate | cytosol | 3.1.3.15 | WP_069442222.1 | -
Histidinol dehydrogenase | H2O + L-Histidinol + 2 Nicotinamide adenine dinucleotide -> 3 H+ + L-Histidine + 2 Nicotinamide adenine dinucleotide - reduced | cytosol | 1.1.1.23 | WP_069440977.1 | -
Phosphoribosylpyrophosphate synthetase | ATP + Alpha-D-Ribose 5-phosphate <-> AMP + H+ + 5-Phospho-alpha-D-ribose 1-diphosphate | cytosol | 2.7.6.1 | WP_069440843.1 | -
ATP phosphoribosyltransferase | ATP + 5-Phospho-alpha-D-ribose 1-diphosphate -> Diphosphate + 1-(5-Phosphoribosyl)-ATP | cytosol | 2.4.2.17 | WP_069441601.1 | -
Phosphoribosyl-ATP pyrophosphatase | H2O + 1-(5-Phosphoribosyl)-ATP -> H+ + Diphosphate + 1-(5-Phosphoribosyl)-AMP | cytosol | 3.6.1.31 | WP_069441997.1 or WP_069442760.1 | -
Phosphoribosyl-AMP cyclohydrolase | H2O + 1-(5-Phosphoribosyl)-AMP -> 1-(5-Phosphoribosyl)-5-[(5-phosphoribosylamino)methylideneamino]imidazole-4-carboxamide | cytosol | 3.5.4.19 | WP_069441997.1 or WP_069442760.1 | -
1-(5-phosphoribosyl)-5-[(5-phosphoribosylamino)methylideneamino)imidazole-4-carboxamide isomerase | 1-(5-Phosphoribosyl)-5-[(5-phosphoribosylamino)methylideneamino]imidazole-4-carboxamide <-> 5-[(5-phospho-1-deoxyribulos-1-ylamino)methylideneamino]-1-(5-phosphoribosyl)imidazole-4-carboxamide | cytosol | 5.3.1.16 | WP_069441892.1 | -
Imidazole-glycerol-3-phosphate synthase | L-Glutamine + 5-[(5-phospho-1-deoxyribulos-1-ylamino)methylideneamino]-1-(5-phosphoribosyl)imidazole-4-carboxamide -> 5-Amino-1-(5-Phospho-D-ribosyl)imidazole-4-carboxamide + D-erythro-1-(Imidazol-4-yl)glycerol 3-phosphate + L-Glutamate + H+ | cytosol | 4.1.3.- | WP_069441893.1 or (WP_069441891.1 and WP_069441893.1) | -
Imidazoleglycerol-phosphate dehydratase | D-erythro-1-(Imidazol-4-yl)glycerol 3-phosphate -> H2O + 3-(Imidazol-4-yl)-2-oxopropyl phosphate | cytosol | 4.2.1.19 | WP_069441889.1 | -

Subsystem: Histidine metabolism